Organism: Candidatus Nitrosocosmicus franklandianus. Proteins placed by automatic annotation (unreviewed entries).

Sub-pathway: biotin from 7,8-diaminononanoate
Step 1 of 2: dethiobiotin synthase (EC 6.3.3.3). Genes: bioD (NFRAN_0099, A0A484I6Q2)
  (7R,8S)-7,8-diammoniononanoate + CO2 + ATP = (4R,5S)-dethiobiotin + ADP + phosphate + 3 H(+) [RHEA:15805]
Step 2 of 2: biotin synthase (EC 2.8.1.6). Genes: bioB (NFRAN_3157, A0A484IIJ1)
  (4R,5S)-dethiobiotin + (sulfur carrier)-SH + 2 reduced [2Fe-2S]-[ferredoxin] + 2 S-adenosyl-L-methionine = (sulfur carrier)-H + biotin + 2 5'-deoxyadenosine + 2 L-methionine + 2 oxidized [2Fe-2S]-[ferredoxin] [RHEA:22060]

Pathway: biotin biosynthesis (cofactor biosynthesis) in Candidatus Nitrosocosmicus franklandianus.
